KBase model GCF_000404165.1: Porphyrin and chlorophyll metabolism
Organism: Methanobrevibacter sp. AbM4
28 reactions and 15 genes.
The model file names no subsystems; reactions are grouped by the subsystem or pathway that their identifiers have in BiGG, VMH, KEGG or MetaCyc, so a group may be only a fragment of its pathway.

reaction | equation | compartment | EC | gene rule | PMID
rxn02775_c0: S-Adenosyl-L-methionine:precorrin-4 C20-methyltransferase | S-Adenosyl-L-methionine + Precorrin 2 ⇌ S-Adenosyl-homocysteine + H+ + Precorrin 3A | cytosol | 2.1.1.130 | cobI | -
rxn04048_c0: cobalt-precorrin-4 methyltransferase | S-Adenosyl-L-methionine + Cobalt-precorrin 4 ⇌ S-Adenosyl-homocysteine + H+ + Cobalt-precorrin 5 | cytosol | 2.1.1.133 | cobM | -
rxn03514_c0: S-adenosyl-L-methionine:precorrin-4 C11 methyltransferase | S-Adenosyl-L-methionine + Precorrin 4 ⇌ S-Adenosyl-homocysteine + H+ + Precorrin 5 | cytosol | 2.1.1.133 | cobM | -
rxn03513_c0: S-Adenosyl-L-methionine:precorrin-3B C17-methyltransferase | S-Adenosyl-L-methionine + Precorrin 3B ⇌ S-Adenosyl-homocysteine + 2 H+ + Precorrin 4 | cytosol | 2.1.1.131 | cobJ | -
rxn04047_c0: precorrin-3B C17-methyltransferase | S-Adenosyl-L-methionine + Cobalt-precorrin 3 ⇌ S-Adenosyl-homocysteine + Cobalt-precorrin 4 | cytosol | 2.1.1.131 | cobJ | -
rxn00029_c0: 5-aminolevulinate hydro-lyase (adding 5-aminolevulinate and cyclizing; porphobilinogen-forming) | 2 5-Aminolevulinate → 2 H2O + H+ + Porphobilinogen | cytosol | 4.2.1.24 | hemB | -
rxn00060_c0: porphobilinogen:(4-[2-carboxyethyl]-3-[carboxymethyl]pyrrol-2-yl)methyltransferase (hydrolysing) | H2O + 4 Porphobilinogen → 4 NH3 + Hydroxymethylbilane | cytosol | 2.5.1.61, 4.3.1.8 | hemC | -
rxn02264_c0: Hydroxymethylbilane hydro-lyase(cyclizing) | Hydroxymethylbilane → H2O + UroporphyrinogenIII | cytosol | 4.2.1.75 | - | -
rxn02288_c0: Uroporphyrinogen-III carboxy-lyase | 4 H+ + UroporphyrinogenIII → 4 CO2 + CoproporphyrinogenIII | cytosol | 4.1.1.37 | - | -
rxn01629_c0: (S)-4-Amino-5-oxopentanoate 4,5-aminomutase | 5-Aminolevulinate ⇌ L-Glutamate1-semialdehyde | cytosol | 5.4.3.8 | hemL | -
rxn06591_c0: L-glutamate-semialdehyde: NADP+ oxidoreductase(L-glutamyl-tRNA(Glu)-forming) | NADPH + H+ + L-Glutamyl-tRNA-Glu ⇌ NADP + L-Glutamate1-semialdehyde + tRNA-Glu | cytosol | 1.2.1.70 | hemA | -
rxn06937_c0: L-Glutamate:tRNA(Glu) ligase (AMP-forming) | ATP + L-Glutamate + tRNA-Glu → PPi + AMP + H+ + L-Glutamyl-tRNA-Glu | cytosol | 6.1.1.17, 6.1.1.24 | ABM4_RS06080 | -
rxn03540_c0: adenosylcobyric acid synthase (glutamine-hydrolysing) | 4 H2O + 4 ATP + 4 L-Glutamine + Adenosyl cobyrinate diamide ⇌ 4 ADP + 4 Phosphate + 4 L-Glutamate + 4 H+ + Adenosylcobyric acid | cytosol | 6.3.5.10 | cobQ | -
rxn04384_c0: adenosylcobyric acid:(R)-1-aminopropan-2-yl phosphate ligase | ATP + (R)-1-Aminopropan-2-yl phosphate + Adenosylcobyric acid ⇌ ADP + Phosphate + H+ + Adenosyl cobinamide phosphate | cytosol | 6.3.1.10 | ABM4_RS08640 | -
rxn03537_c0: Adenosyl cobinamide phosphate guanyltransferase | GTP + Adenosyl cobinamide phosphate → PPi + H+ + Adenosylcobinamide-GDP | cytosol | 2.7.7.62 | - | -
rxn03538_c0: Adenosylcobalamin 5'-phosphate synthase | alpha-Ribazole + Adenosylcobinamide-GDP ⇌ H+ + GMP + Calomide | cytosol | 2.7.8.26 | cobS | -
rxn03541_c0: adenosylcobinamide amidohydrolase | 1-Aminopropan-2-ol + Adenosylcobyric acid ⇌ H2O + Adenosyl cobinamide | cytosol | 3.5.1.90 | ABM4_RS03755 | -
rxn05054_c0: adenosylcobyric acid:(R)-1-aminopropan-2-ol ligase (ADP-forming) | ATP + 1-Aminopropan-2-ol + Adenosylcobyric acid ⇌ ADP + Phosphate + H+ + Adenosyl cobinamide | cytosol | 6.3.1.10 | ABM4_RS08640 | -
rxn03536_c0: Adenosyl cobinamide kinase | ATP + Adenosyl cobinamide → ADP + H+ + Adenosyl cobinamide phosphate | cytosol | 2.7.1.156 | - | -
rxn04052_c0: precorrin-8X methylmutase | 2 H+ + Cobalt-precorrin 8 ⇌ Cobyrinate | cytosol | 5.4.1.2, 5.4.99.60 | ABM4_RS03415 | -
rxn02897_c0: Nicotinate-nucleotide:dimethylbenzimidazole phospho-D-ribosyltransferase | Nicotinate ribonucleotide + Dimethylbenzimidazole ⇌ H+ + Niacin + alpha-Ribazole 5'-phosphate | cytosol | 2.4.2.21 | cobT | -
rxn03150_c0: alpha-ribazole 5-phosphate phosphatase | H2O + alpha-Ribazole 5'-phosphate → Phosphate + alpha-Ribazole | cytosol | 3.1.3.73 | - | -
rxn03512_c0: Precorrin 8X 11,12-methylmutase | 3 H+ + Precorrin 8 ⇌ Hydrogenobyrinate | cytosol | 5.4.1.2, 5.4.99.61 | ABM4_RS03415 | -
rxn02774_c0: S-Adenosyl-L-methionine:uroporphyrin-III C-methyltransferase | NAD + Precorrin 2 → NADH + 2 H+ + Sirohydrochlorin | cytosol | 1.3.1.76 | - | -
rxn04045_c0: sirohydrochlorin cobalt-lyase | Co2+ + Sirohydrochlorin ⇌ 2 H+ + Cobalt-precorrin 2 | cytosol | 4.99.1.3 | cfbA | -
rxn02056_c0: S-Adenosyl-L-methionine:uroporphyrin-III C-methyltransferase | Sirohydrochlorin + Fe2+ → 2 H+ + Siroheme | cytosol | 4.99.1.4 | - | -
rxn00224_c0: protoheme ferro-lyase (protoporphyrin-forming) | Protoporphyrin + Fe2+ → Heme + 2 H+ | cytosol | 4.99.1.1 | - | -
rxn05029_c0: ATP:cobinamide Cobeta-adenosyltransferase | ATP + H+ + Cobinamide → Triphosphate + Adenosyl cobinamide | cytosol | 2.5.1.17 | - | -